Trehalose biosynthesis in Desulfonatronospira thiodismutans ASO3-1

Class: Glycan biosynthesis. Proteins placed by automatic annotation (unreviewed entries).

Other members. Genes: Dthio_PD2277 (D6SQ60)
